# Coenzyme metabolism > molybdenum cofactor biosynthesis

Organism: Davidia involucrata
Source: MapMan bin assignment (PLAZA 5.0)

Coenzyme metabolism > molybdenum cofactor biosynthesis > precursor Z biosynthesis (2):
Dinv43939, Dinv22299

Coenzyme metabolism > molybdenum cofactor biosynthesis > molybdopterin biosynthesis (6):
Dinv22114, Dinv29321, Dinv29322, Dinv29324, Dinv37409, Dinv40789

Coenzyme metabolism > molybdenum cofactor biosynthesis > molybdenum ion insertion (1):
- Dinv32128

Coenzyme metabolism > molybdenum cofactor biosynthesis > modification (1):
- Dinv19612

Identifier: 7.1
Parent bin: Coenzyme metabolism
Child terms with annotated genes: Coenzyme metabolism > molybdenum cofactor biosynthesis > precursor Z biosynthesis (2); Coenzyme metabolism > molybdenum cofactor biosynthesis > molybdopterin biosynthesis (6); Coenzyme metabolism > molybdenum cofactor biosynthesis > molybdenum ion insertion (1); Coenzyme metabolism > molybdenum cofactor biosynthesis > modification (1)
